Molybdopterin biosynthesis in Thiobacillus denitrificans ATCC 25259

Class: Cofactor biosynthesis. Proteins placed by automatic annotation (unreviewed entries).

Member: molybdopterin synthase (EC 2.8.1.12). Genes: Tbd_1027 (Q3SK16)
  2 [molybdopterin-synthase sulfur-carrier protein]-C-terminal-Gly-aminoethanethioate + cyclic pyranopterin phosphate + H2O = molybdopterin + 2 [molybdopterin-synthase sulfur-carrier protein]-C-terminal Gly-Gly + 2 H(+) [RHEA:26333]
Member: molybdopterin adenylyltransferase (EC 2.7.7.75). Genes: Tbd_2143 (Q3SGZ7)
  molybdopterin + ATP + H(+) = adenylyl-molybdopterin + diphosphate [RHEA:31331]
Member: molybdopterin molybdotransferase (EC 2.10.1.1). Genes: Tbd_1025 (Q3SK18)
  adenylyl-molybdopterin + molybdate = Mo-molybdopterin + AMP + H(+) [RHEA:35047]
Member: GTP 3',8-cyclase (EC 4.1.99.22). Genes: moaA (Tbd_1023, Q3SK20)
  GTP + AH2 + S-adenosyl-L-methionine = (8S)-3',8-cyclo-7,8-dihydroguanosine 5'-triphosphate + 5'-deoxyadenosine + L-methionine + A + H(+) [RHEA:49576]
